# Protein translocation > endoplasmic reticulum > co-translational insertion system > SRP (signal recognition particle) receptor complex > component SR-beta

Organism: Magnolia biondii
Source: MapMan bin assignment (PLAZA 5.0)

Genes assigned to this bin (1):
- MBI10_g27995_MAGBIO

Identifier: 23.3.1.2.2
Parent bin: Protein translocation > endoplasmic reticulum > co-translational insertion system > SRP (signal recognition particle) receptor complex
